A KEGG organism pathway
Organism: Sphingomonas sp. KC8 (Prokaryotes > Bacteria > Alphaproteobacteria > Sphingomonas)
The steps and any description are KEGG's general ones. This genome's genes are matched to them by orthology.

## Interactions and regulation (reference wiring, genes placed by orthology)
Key: -> activation, -| inhibition, => induced expression, =| repressed expression, --- binding, -+- dissociation, ..> indirect effect, -/- lost interaction, ... state change.
Sulfate/Thiosulfate is linked to the complex of KC8_17215 [cysA] + KC8_17210 [cysW] + KC8_17205 [cysU] (relation type not given)
Orthophosphate is linked to the complex of KC8_03145 [pstB] + KC8_03140 [pstA] + KC8_03135 [pstC] + KC8_00240 [pstS]/KC8_03130 [pstS] (relation type not given)
Capsular polysaccharide is linked to the complex of KC8_13110 [kpsM] + KC8_13115 [kpsT] + KC8_13105 [kpsE] (relation type not given)
Spermidine/Putrescine is linked to the complex of KC8_12750 [potA] + KC8_12740 [potB] + KC8_12745 [potC] + KC8_12780 [potD] (relation type not given)
Molybdate is linked to the complex of KC8_18960 [modC] + KC8_18965 [modB] + KC8_18970 [modA] (relation type not given)
Lipoprotein is linked to the complex of KC8_01265 [lolD] + KC8_01260 [lolC_E_F] (relation type not given)
Lipopolysaccharide is linked to the complex of KC8_14200 [lptB] + KC8_08960 [lptG] + KC8_08955 [lptF] (relation type not given)
Heme is linked to the complex of KC8_10670 [ccmA] + KC8_10675 [ccmB] + KC8_01985 [ccmC] (relation type not given)
Oligopeptide is linked to the complex of KC8_11995 [oppF] + KC8_11990 [oppC] + KC8_11985 [oppB] + KC8_00185 [oppA] (relation type not given)
Phospholipid is linked to the complex of KC8_00880 [mlaF]/KC8_14825 [mlaF] + KC8_00875 [mlaE]/KC8_14820 [mlaE] + KC8_08700 [mlaC] + KC8_07115 [mlaD]/KC8_14830 [mlaD] (relation type not given)

## Genes
KC8_07575: hypothetical protein [K23163]
KC8_17200: ABC transporter permease [K23163]
KC8_17205: sulfate ABC transporter permease [K02046]
KC8_17210: sulfate ABC transporter inner membrane subunit CysW [K02047]
KC8_17215: ABC transporter sulfate transport ATP-binding protein [K02045; EC 7.3.2.3]
KC8_18970: molybdenum ABC transporter substrate-binding protein [K02020]
KC8_18965: molybdate ABC transporter permease [K02018]
KC8_18960: molybdate ABC transporter ATP-binding protein [K02017; EC 7.3.2.5]
KC8_12780: ABC transporter substrate-binding protein [K11069]
KC8_12745: binding-protein-dependent transport system inner membrane protein [K11070]
KC8_12740: binding-protein-dependent transport system inner membrane protein [K11071]
KC8_12750: spermidine/putrescine ABC transporter ATPase [K11072; EC 7.6.2.11]
KC8_08700: toluene tolerance family protein [K07323]
KC8_07115: hypothetical protein [K02067]
KC8_14830: mammalian cell entry protein [K02067]
KC8_00875: ABC transporter permease [K02066]
KC8_14820: hypothetical protein [K02066]
KC8_00880: ABC transporter-like protein [K02065]
KC8_14825: ABC transporter-like protein [K02065]
KC8_00240: phosphate ABC transporter substrate-binding protein [K02040]
KC8_03130: putative phosphate transport system substrate binding protein [K02040]
KC8_03135: phosphate ABC transporter permease [K02037]
KC8_03140: phosphate ABC transporter permease [K02038]
KC8_03145: phosphate transporter ATP-binding protein [K02036; EC 7.3.2.1]
KC8_00185: 4-phytase [K15580]
KC8_11985: binding-protein-dependent transport system inner membrane protein [K15581]
KC8_11990: binding-protein-dependent transport systems inner membrane component [K15582]
KC8_11995: ABC transporter-like protein [K10823, K15583]
KC8_13105: capsule polysaccharide export protein [K10107]
KC8_13110: capsule polysaccharide transporter [K09688]
KC8_13115: ATP-binding protein [K09689; EC 7.6.2.12]
KC8_01260: LolC/E family lipoprotein releasing system, protein [K09808]
KC8_01265: ABC transporter ATP-binding protein [K09810; EC 7.6.2.-]
KC8_01985: heme exporter protein CcmC [K02195]
KC8_10675: cytochrome c-type biogenesis protein CcmB [K02194]
KC8_10670: heme exporter protein CcmA [K02193; EC 7.6.2.5]
KC8_08955: YjgP/YjgQ family permease [K07091]
KC8_08960: permease YjgP/YjgQ family protein [K11720]
KC8_14200: ABC transporter-like protein [K06861; EC 7.5.2.5]
KC8_16315: cell division protein [K09811]
KC8_16310: ATPase involved in cell division [K09812]
KC8_15015: ABC transporter-like protein [K24821]
KC8_12135: type I secretion protein ATPase [K12536]

Name of this pathway: ABC transporters - Sphingomonas sp. KC8
KEGG pathway spkc02010
Class: Environmental Information Processing > Membrane transport

The ATP-binding cassette (ABC) transporters form one of the largest known protein families, and are widespread in bacteria, archaea, and eukaryotes. They couple ATP hydrolysis to active transport of a wide variety of substrates such as ions, sugars, lipids, sterols, peptides, proteins, and drugs. The structure of a prokaryotic ABC transporter usually consists of three components; typically two integral membrane proteins each having six transmembrane segments, two peripheral proteins that bind and hydrolyze ATP, and a periplasmic (or lipoprotein) substrate-binding protein. Many of the genes for the three components form operons as in fact observed in many bacterial and archaeal genomes. On the other hand, in a typical eukaryotic ABC transporter, the membrane spanning protein and the ATP-binding protein are fused, forming a multi-domain protein with the membrane-spanning domain (MSD) and the nucleotide-binding domain (NBD).
